Organism: Rodentibacter rarus. Proteins placed by automatic annotation (unreviewed entries).

Member: N-acetylglucosamine kinase (EC 2.7.1.59). Genes: nagK (BKK50_09155, A0A1V3IHW1)
  N-acetyl-D-glucosamine + ATP = N-acetyl-D-glucosamine 6-phosphate + ADP + H(+) [RHEA:17417]
Member: anhydro-N-acetylmuramic acid kinase (EC 2.7.1.170). Genes: anmK (BKK50_09520, A0A1V3IHZ3)
  1,6-anhydro-N-acetyl-beta-muramate + ATP + H2O = N-acetyl-D-muramate 6-phosphate + ADP + H(+) [RHEA:24952]
Member: N-acetylmuramic acid 6-phosphate etherase (EC 4.2.1.126). Genes: murQ (BKK50_09525, A0A1V3IHN1)
  N-acetyl-D-muramate 6-phosphate + H2O = N-acetyl-D-glucosamine 6-phosphate + (R)-lactate [RHEA:26410]
Member: UDP-N-acetylmuramate L-alanyl-gamma-D-glutamyl-meso-2,6-diaminoheptanedioate ligase (EC 6.3.2.45). Genes: mpl (BKK50_07385, A0A1V3ILH4)
  UDP-N-acetyl-alpha-D-muramate + L-alanyl-gamma-D-glutamyl-meso-2,6-diaminopimelate + ATP = UDP-N-acetyl-alpha-D-muramoyl-L-alanyl-gamma-D-glutamyl-meso-2,6-diaminopimelate + ADP + phosphate + H(+) [RHEA:29563]
Other members. Genes: nagZ (BKK50_08535, A0A1V3IJB6)

Pathway: peptidoglycan recycling (cell wall biogenesis) in Rodentibacter rarus.
